Organism: Cicer arietinum ICC4958
Source: Carietinum_icc4958Cyc enzyme list, placed on PMN pathways by enzyme name (computationally predicted pathway/genome database)

Reactions in order:
1. (3S)-2,3-epoxy-2,3-dihydrosqualene => β-amyrin (EC 5.4.99.39)
   enzyme: beta-amyrin synthase, encoded by Ca_19352, Ca_26559, Ca_18899
2. (3S)-2,3-epoxy-2,3-dihydrosqualene => cycloartenol (EC 5.4.99.8)
   enzyme: cycloartenol synthase, encoded by Ca_23145, Ca_24146, Ca_06404, Ca_18751, Ca_23143

Genes (8): Ca_19352, Ca_26559, Ca_18899, Ca_23145, Ca_24146, Ca_06404, Ca_18751, Ca_23143

This is the pathway avenacin biosynthesis, initial reactions

Identifier: PWY-6115
Pathway class: Triterpenoid Biosynthesis
Linked pathways: cycloartenol -> phytosterol biosynthesis (plants); (3S)-2,3-epoxy-2,3-dihydrosqualene -> epoxysqualene biosynthesis
Evidence in the reference record: computational

Summary (from the reference record of this pathway):
avenacin is a antifungal saponins in which the aglycones are β-amyrin-derived pentacyclic triterpenoids esterified with either N-methylanthranilic acid or benzoic acid, and the sugar unit is a branched trisaccharide. They are found exclusively in Avena oat roots and have been implicated in the resistance of Avena seedlings to the fungal soil pathogen Gaeumannomyces graminis var. tritici, the causal agent of `take-all' disease of wheat and barley. The pentacyclic triterpenoid part of the avenacins, in common with the tetracyclic triterpenoid ring system of the phytosterols and their conjugates, is formed from mevalonic acid by way of isopentenyl diphosphate, farnesyl diphosphate and 2,3-oxidosqualene. The avenacin and phytosterol pathways then diverge with the cyclization of (3S)-2,3-epoxy-2,3-dihydrosqualene to form the β-amyrin needed for avenacin biosynthesis and the cycloartenol needed for phytosterol biosynthesis. The formation of avenacin from β-amyrin requires: (i) extensive oxyfunctionalization of the pentacyclic triterpenoid nucleus of b- amyrin, (ii) esterification of the partly or fully functionalized β-amyrin nucleus with either N-methylanthranilic acid, avenacin A-1 and B-1 or benzoic acid avenacin A-2 and B-2 [PMID 10872206].
